L-tryptophan biosynthesis in Alcanivorax nanhaiticus

Class: Amino-acid biosynthesis. Proteins placed by automatic annotation (unreviewed entries).

Sub-pathway: L-tryptophan from chorismate
Step 1 of 5: anthranilate synthase (EC 4.1.3.27). Genes: trpE (Y5S_02203, A0A095TPX5)
  chorismate + L-glutamine = anthranilate + pyruvate + L-glutamate + H(+) [RHEA:21732]
Step 2 of 5: anthranilate phosphoribosyltransferase (EC 2.4.2.18). Genes: trpD (Y5S_02201, A0A095SIF9)
  N-(5-phospho-beta-D-ribosyl)anthranilate + diphosphate = 5-phospho-alpha-D-ribose 1-diphosphate + anthranilate [RHEA:11768]
Step 3 of 5: phosphoribosylanthranilate isomerase (EC 5.3.1.24). Genes: trpF (Y5S_03512, A0A095SFA7)
  N-(5-phospho-beta-D-ribosyl)anthranilate = 1-(2-carboxyphenylamino)-1-deoxy-D-ribulose 5-phosphate [RHEA:21540]
Step 4 of 5: indole-3-glycerol-phosphate synthase (EC 4.1.1.48). Genes: trpC (Y5S_02200, A0A095UPJ3)
  1-(2-carboxyphenylamino)-1-deoxy-D-ribulose 5-phosphate + H(+) = (1S,2R)-1-C-(indol-3-yl)glycerol 3-phosphate + CO2 + H2O [RHEA:23476]
Step 5 of 5: tryptophan synthase (EC 4.2.1.20). Genes: trpB (Y5S_03511, A0A095SF42), trpA (Y5S_03510, A0A095UL44)
  (1S,2R)-1-C-(indol-3-yl)glycerol 3-phosphate + L-serine = D-glyceraldehyde 3-phosphate + L-tryptophan + H2O [RHEA:10532]
